Purine nucleoside salvage in Seonamhaeicola sediminis

Class: Purine metabolism. Proteins placed by automatic annotation (unreviewed entries).

Other members. Genes: E1J38_005385 (A0A562YG14)
